Valine, leucine and isoleucine degradation - Priestia aryabhattai
KEGG pathway parh00280
Organism: Priestia aryabhattai (Prokaryotes > Bacteria > Bacilli > Priestia)
Genes are placed on KEGG's reference pathway by orthology. The organism may not use every step.
Only part of this genome's gene assignments is listed here.
Class: Metabolism > Amino acid metabolism

Leucine degradation, leucine => acetoacetate + acetyl-CoA (module M00036, complete in this genome):
1) L-Leucine <=> 4-Methyl-2-oxopentanoate. Reaction R01090.
2) 4-Methyl-2-oxopentanoate + Enzyme N6-(lipoyl)lysine => [Dihydrolipoyllysine-residue (2-methylpropanoyl)transferase] S-(3-methylbutanoyl)dihydrolipoyllysine. Reaction R07601 then R07602.
3) [Dihydrolipoyllysine-residue (2-methylpropanoyl)transferase] S-(3-methylbutanoyl)dihydrolipoyllysine => 3-Methylbutanoyl-CoA + Enzyme N6-(dihydrolipoyl)lysine. 3-Methylbutanoyl-CoA + Enzyme N6-(dihydrolipoyl)lysine <=> CoA + [Dihydrolipoyllysine-residue (2-methylpropanoyl)transferase] S-(3-methylbutanoyl)dihydrolipoyllysine (R04097, EC 2.3.1.168). Catalysed by 2-oxoisovalerate dehydrogenase E2 component (dihydrolipoyl transacylase): I5S86_21440.
4) Enzyme N6-(dihydrolipoyl)lysine => Enzyme N6-(lipoyl)lysine. Enzyme N6-(dihydrolipoyl)lysine + NAD+ <=> Enzyme N6-(lipoyl)lysine + NADH + H+ (R07618, EC 1.8.1.4). Catalysed by dihydrolipoyl dehydrogenase: lpdA (I5S86_00470), lpdA (I5S86_20385), lpdA (I5S86_21445).
5) From the product of step 3: 3-Methylbutanoyl-CoA => 3-Methylcrotonyl-CoA. 3-Methylbutanoyl-CoA + FAD <=> 3-Methylcrotonyl-CoA + FADH2 (R04095, EC 1.3.8.7). Catalysed by acyl-CoA dehydrogenase: I5S86_16945.
6) 3-Methylcrotonyl-CoA => 3-Methylglutaconyl-CoA. ATP + 3-Methylcrotonyl-CoA + HCO3- <=> ADP + Orthophosphate + 3-Methylglutaconyl-CoA (R04138, EC 6.4.1.4). Catalysed by 3-methylcrotonyl-CoA carboxylase alpha subunit: I5S86_09950.
7) 3-Methylglutaconyl-CoA <=> (S)-3-Hydroxy-3-methylglutaryl-CoA. (S)-3-Hydroxy-3-methylglutaryl-CoA <=> 3-Methylglutaconyl-CoA + H2O (R02085, EC 4.2.1.18). Catalysed by methylglutaconyl-CoA hydratase: I5S86_09955.
8) (S)-3-Hydroxy-3-methylglutaryl-CoA => Acetoacetate. (S)-3-Hydroxy-3-methylglutaryl-CoA <=> Acetyl-CoA + Acetoacetate (R01360, EC 4.1.3.4). Catalysed by hydroxymethylglutaryl-CoA lyase: I5S86_10575, I5S86_13745.

Further reactions:
[Dihydrolipoyllysine-residue (2-methylpropanoyl)transferase] S-(2-methylbutanoyl)dihydrolipoyllysine => (S)-2-Methylbutanoyl-CoA + Enzyme N6-(dihydrolipoyl)lysine. (S)-2-Methylbutanoyl-CoA + Enzyme N6-(dihydrolipoyl)lysine <=> CoA + [Dihydrolipoyllysine-residue (2-methylpropanoyl)transferase] S-(2-methylbutanoyl)dihydrolipoyllysine (R03174, EC 2.3.1.168). Catalysed by 2-oxoisovalerate dehydrogenase E2 component (dihydrolipoyl transacylase): I5S86_21440.
(S)-2-Methylbutanoyl-CoA => 2-Methylbut-2-enoyl-CoA. (S)-2-Methylbutanoyl-CoA + Acceptor <=> 2-Methylbut-2-enoyl-CoA + Reduced acceptor (R03172, EC 1.3.8.1, 1.3.8.7). Catalysed by butyryl-CoA dehydrogenase: I5S86_20105; acyl-CoA dehydrogenase: I5S86_16945.
2-Methylbut-2-enoyl-CoA => (2S,3S)-3-Hydroxy-2-methylbutanoyl-CoA. (2S,3S)-3-Hydroxy-2-methylbutanoyl-CoA <=> 2-Methylbut-2-enoyl-CoA + H2O (R04204, EC 4.2.1.17). Catalysed by enoyl-CoA hydratase: I5S86_20100; 3-hydroxyacyl-CoA dehydrogenase / enoyl-CoA hydratase / 3-hydroxybutyryl-CoA epimerase / enoyl-CoA isomerase: fadB (I5S86_09175).
(2S,3S)-3-Hydroxy-2-methylbutanoyl-CoA <=> 2-Methylacetoacetyl-CoA. (2S,3S)-3-Hydroxy-2-methylbutanoyl-CoA + NAD+ <=> 2-Methylacetoacetyl-CoA + NADH + H+ (R04203, EC 1.1.1.35). Catalysed by 3-hydroxyacyl-CoA dehydrogenase / enoyl-CoA hydratase / 3-hydroxybutyryl-CoA epimerase / enoyl-CoA isomerase: fadB.
2-Methylacetoacetyl-CoA => Propanoyl-CoA + Acetyl-CoA. Propanoyl-CoA + Acetyl-CoA <=> CoA + 2-Methylacetoacetyl-CoA (R00927, EC 2.3.1.16). Catalysed by acetyl-CoA acyltransferase: fadA (I5S86_09180), I5S86_18880.
Acetyl-CoA <=> Acetoacetyl-CoA. 2 Acetyl-CoA <=> CoA + Acetoacetyl-CoA (R00238, EC 2.3.1.16, 2.3.1.9). Catalysed by acetyl-CoA C-acetyltransferase: I5S86_04935, I5S86_11645, I5S86_12435, I5S86_20110, I5S86_25620; acetyl-CoA acyltransferase: fadA, I5S86_18880.
[Dihydrolipoyllysine-residue (2-methylpropanoyl)transferase] S-(2-methylpropanoyl)dihydrolipoyllysine => 2-Methylpropanoyl-CoA + Enzyme N6-(dihydrolipoyl)lysine. 2-Methylpropanoyl-CoA + Enzyme N6-(dihydrolipoyl)lysine <=> CoA + [Dihydrolipoyllysine-residue (2-methylpropanoyl)transferase] S-(2-methylpropanoyl)dihydrolipoyllysine (R02662, EC 2.3.1.168). Catalysed by 2-oxoisovalerate dehydrogenase E2 component (dihydrolipoyl transacylase): I5S86_21440.
2-Methylpropanoyl-CoA => 2-Methylprop-2-enoyl-CoA. 2-Methylpropanoyl-CoA + Acceptor <=> 2-Methylprop-2-enoyl-CoA + Reduced acceptor (R02661, EC 1.3.8.1, 1.3.8.7). Catalysed by butyryl-CoA dehydrogenase: I5S86_20105; acyl-CoA dehydrogenase: I5S86_16945.
2-Methylprop-2-enoyl-CoA => (S)-3-Hydroxyisobutyryl-CoA. 2-Methylprop-2-enoyl-CoA + H2O <=> (S)-3-Hydroxyisobutyryl-CoA (R04224, EC 4.2.1.17). Catalysed by enoyl-CoA hydratase: I5S86_20100; 3-hydroxyacyl-CoA dehydrogenase / enoyl-CoA hydratase / 3-hydroxybutyryl-CoA epimerase / enoyl-CoA isomerase: fadB.
3-Methylcrotonyl-CoA <=> 3-Hydroxyisovaleryl-CoA. 3-Hydroxyisovaleryl-CoA <=> 3-Methylcrotonyl-CoA + H2O (R04137, EC 4.2.1.17). Catalysed by enoyl-CoA hydratase: I5S86_20100; 3-hydroxyacyl-CoA dehydrogenase / enoyl-CoA hydratase / 3-hydroxybutyryl-CoA epimerase / enoyl-CoA isomerase: fadB.
Acetoacetate <=> Acetoacetyl-CoA. Succinyl-CoA + Acetoacetate <=> Succinate + Acetoacetyl-CoA (R00410, EC 2.8.3.5). Catalysed by 3-oxoacid CoA-transferase subunit A: I5S86_13125; 3-oxoacid CoA-transferase subunit B: I5S86_13130.
Acetoacetate => Acetoacetyl-CoA. ATP + Acetoacetate + CoA <=> AMP + Diphosphate + Acetoacetyl-CoA (R01357, EC 6.2.1.16). Catalysed by acetoacetyl-CoA synthetase: I5S86_15095.

Modules complete in this genome:
Leucine degradation, leucine => acetoacetate + acetyl-CoA (M00036)
